Map3k20
Organism: Rattus norvegicus (translated from human by orthology)
Modification: phosphorylation
Evidence: text mining, prediction, high-throughput screens or automatic expansion of pathway diagrams; not curated as such by hand; the effect may be indirect

Proteins and sites reported downstream:
- Map2k6: Ser207 [NCI-PID; PMID 11042189, 14697338]